Pathway: Sulfur relay system - Kutzneria sp. CA-103260
KEGG pathway kut04122
Organism: Kutzneria sp. CA-103260 (Prokaryotes > Bacteria > Actinomycetota > Kutzneria)
Derived from the reference map by orthology, which does not show that the pathway is active here.
Class: Genetic Information Processing > Folding, sorting and degradation

Ubiquitin and ubiquitin-like proteins (Ubls) are signalling messengers that control many cellular functions, such as cell proliferation, apoptosis, and DNA repair. It is suggested that Ub-protein modification evolved from prokaryotic sulfurtransfer systems. Molybdenum cofactor (Moco) and thiamin are sulfur-containing cofactors whose biosynthesis includes a key sulfur transfer step that uses unique sulfur carrier proteins, MoaD and ThiS. Ubiquitin, MoaD, and ThiS are all structurally related proteins whose C-termini are activated through adenylation by homologous E1-like enzymes. s2T biosynthesis may share similar chemistry with Moco and thiamin synthesis. In Saccharomyces cerevisiae, Urm1 and Uba4 function as part of a ubl protein conjugation system, though they have sequence homology to bacterial sulfur-transfer enzymes and the ability to function in sulfur transfer.

[Interactions and regulation (reference wiring, genes placed by orthology)]
- Key: -> activation, -| inhibition, => induced expression, =| repressed expression, --- binding, -+- dissociation, ..> indirect effect, -/- lost interaction, ... state change.
- iscS -> sseA/JJ691_80810 [TST]
- JJ691_20680 [moaD]/JJ691_62380 [moaD]/JJ691_72460 [moaD] --- moeZ
- iscS -> moeZ

[Genes]
- iscS (JJ691_91330): cysteine desulfurase [K04487; EC 2.8.1.7]
- JJ691_80810: thiosulfate sulfurtransferase [K01011; EC 2.8.1.1, 2.8.1.2]
- sseA (JJ691_96800): rhodanese-like protein [K01011; EC 2.8.1.1, 2.8.1.2]
- trmU (JJ691_91340): tRNA (5-methyl aminomethyl-2-thiouridylate)-methyltransferase [K00566; EC 2.8.1.13]
- moaA_3 (JJ691_72450): molybdenum cofactor biosynthesis protein A [K03639; EC 4.1.99.22]
- JJ691_20680: ThiS/MoaD family protein [K03636]
- JJ691_62380: ThiS/MoaD family protein [K03636]
- JJ691_72460: ThiS/MoaD family protein [K03636]
- moeZ (JJ691_67710): adenylyltransferase/sulfurtransferase MoeZ [K21147; EC 2.7.7.80, 2.7.7.-, 2.8.1.11, 2.8.1.-]
- moaC (JJ691_72580): molybdenum cofactor biosynthesis protein C [K03637; EC 4.6.1.17]
- thiS (JJ691_73080): sulfur carrier protein ThiS [K03154]
- cysK_1 (JJ691_62370): cysteine synthase [K21148; EC 2.5.1.113]
- JJ691_62390: Mov34/MPN/PAD-1 family protein [K21140; EC 3.13.1.6]
